# AT1G72290
Organism: Arabidopsis thaliana

Receptors in cell-cell communication lists:
SBT5.4 (Subtilisin-like protease SBT5.4): listed by PlantPhoneDB; from STRING